Fatty acids biosynthesis in Sutterella megalosphaeroides 6FBBBH3

Genome GCF_003609995.1 (Betaproteobacteria); 12 of 15 orthologous groups present.

- AccA, Acetyl-CoA carboxylase alpha subunit (COG0825; EC 6.4.1.2): S6FBBBH3_RS05725 (WP_120176835.1, 372 aa)
- AccB, Biotin carboxyl carrier protein (COG0511): S6FBBBH3_RS02305 (WP_120176239.1, 151 aa)
- AccC, Biotin carboxylase (COG0439; EC 6.3.4.14): S6FBBBH3_RS02300 (WP_120176238.1, 451 aa)
- AccD, Acetyl-CoA carboxylase beta subunit (COG0777; EC 6.4.1.2): S6FBBBH3_RS09195 (WP_120177458.1, 291 aa)
- FabD, Malonyl CoA-acyl carrier protein transacylase (COG0331; EC 2.3.1.39): S6FBBBH3_RS09750 (WP_120177553.1, 309 aa)
- FabH, 3-oxoacyl-[acyl-carrier-protein] synthase III (COG0332; EC 2.3.1.41;EC 2.3.1.180): S6FBBBH3_RS09755 (WP_120177554.1, 326 aa)
- FabG, 3-oxoacyl-[acyl-carrier-protein] reductase (COG1028; EC 1.1.1.100): S6FBBBH3_RS05440 (WP_120176783.1, 115 aa), S6FBBBH3_RS06615 (WP_120176997.1, 268 aa), S6FBBBH3_RS07590 (WP_170143879.1, 2741 aa), S6FBBBH3_RS09745 (WP_120177552.1, 255 aa)
- FabA, 3-hydroxymyristoyl/3-hydroxydecanoyl-[acyl carrier protein] dehydratase (COG0764; EC 4.2.1.59): S6FBBBH3_RS04375 (WP_120176592.1, 154 aa), S6FBBBH3_RS08525 (WP_123957688.1, 725 aa)
- FabI, Enoyl-[acyl-carrier-protein] reductase (COG0623; EC 1.3.1.9): S6FBBBH3_RS02570 (WP_120176289.1, 263 aa)
- FabB, 3-oxoacyl-[acyl-carrier-protein] synthase (COG0304; EC 2.3.1.41): S6FBBBH3_RS06610 (WP_120176996.1, 582 aa), S6FBBBH3_RS06620 (WP_120176998.1, 439 aa), S6FBBBH3_RS09735 (WP_120177550.1, 411 aa)
- CaiD, Enoyl-CoA hydratase/carnithine racemase (COG1024; EC 4.2.1.17;EC 4.2.1.149): S6FBBBH3_RS00435 (WP_120175855.1, 260 aa)
- AcpP, Acyl carrier protein (COG0236): S6FBBBH3_RS07590 (WP_170143879.1, 2741 aa), S6FBBBH3_RS08510 (WP_120177880.1, 86 aa), S6FBBBH3_RS08515 (WP_120177339.1, 91 aa), S6FBBBH3_RS09740 (WP_120177551.1, 79 aa)
Not found in this genome: PaaJ (COG0183), FadB (COG1250), CaiA (COG1960)
